A KEGG organism pathway
Organism: Halorubrum salinarum (Prokaryotes > Archaea > Methanobacteriota > Halorubrum)
Derived from the reference map by orthology, which does not show that the pathway is active here.

[Genes]
- rpoB (HPS36_06195): DNA-directed RNA polymerase subunit B [K03044; EC 2.7.7.6]
- HPS36_06200: DNA-directed RNA polymerase subunit B'' [K03045; EC 2.7.7.6]
- HPS36_06190: DNA-directed RNA polymerase subunit A' [K03041; EC 2.7.7.6]
- rpoA2 (HPS36_06185): DNA-directed RNA polymerase subunit A'' [K03042; EC 2.7.7.6]
- HPS36_11300: DNA-directed RNA polymerase subunit D [K03047; EC 2.7.7.6]
- HPS36_02950: DNA-directed RNA polymerase subunit L [K03056; EC 2.7.7.6]
- HPS36_08600: DNA-directed RNA polymerase [K03049; EC 2.7.7.6]
- HPS36_09110: RNA polymerase Rpb4 family protein [K03051; EC 2.7.7.6]
- HPS36_06205: DNA-directed RNA polymerase subunit H [K03053; EC 2.7.7.6]
- HPS36_11270: DNA-directed RNA polymerase subunit K [K03055; EC 2.7.7.6]
- HPS36_11275: DNA-directed RNA polymerase subunit N [K03058; EC 2.7.7.6]
- HPS36_03240: DNA-directed RNA polymerase subunit P [K03059; EC 2.7.7.6]

Name of this pathway: RNA polymerase - Halorubrum salinarum
KEGG pathway hsai03020
Class: Genetic Information Processing > Transcription
